Amino Acid Metabolism in Rhodobacter sphaeroides 2 4 1 2 4 1 ATCC BAA 808
Subsystem of EMBL GEMs Rhodobacter sphaeroides 2 4 1 2 4 1 ATCC BAA 808, a genome-scale metabolic model of Rhodobacter sphaeroides 2 4 1 2 4 1 ATCC BAA 808. It holds 4 reactions and 5 genes.
The model file names no subsystems; reactions are grouped by the subsystem or pathway that their identifiers have in BiGG, VMH, KEGG or MetaCyc, so a group may be only a fragment of its pathway.

1. L-alanine dehydrogenase, EC 1.4.1.1
   L-Alanine + H2O + NAD+ → H+ + NADH + Ammonium + Pyruvate  (cytosol)
   Genes: YP_353800.1

2. Carboxyspermidine dehydrogenase, EC 1.5.1.43
   L-Aspartate 4-semialdehyde + H+ + NADPH + Putrescine → H2O + NADP+ + Carboxyspermidine  (cytosol)
   Genes: YP_351518.1

3. Carboxynorspermidine decarboxylase, EC 4.1.1.96
   H+ + Carboxyspermidine → CO2 + Spermidine  (cytosol)
   Genes: YP_351517.1

4. Ornithine transacetylase, EC 2.3.1.35
   N2-Acetyl-L-ornithine + L-Glutamate ⇌ N-Acetyl-L-glutamate + Ornithine  (cytosol)
   Genes: YP_352972.1 or YP_354252.1